CTP biosynthesis via salvage pathway in Helcococcus kunzii ATCC 51366

Class: Pyrimidine metabolism. Proteins placed by automatic annotation (unreviewed entries).

Sub-pathway: CTP from cytidine
Step 1 of 3: uridine/cytidine kinase (EC 2.7.1.48). Genes: udk (HMPREF9709_01149, H3NP88)
  uridine + ATP = UMP + ADP + H(+) [RHEA:16825]
  cytidine + ATP = CMP + ADP + H(+) [RHEA:24674]
